MapMan bin: Photosynthesis > photophosphorylation > photosystem II > PS-II complex > component PsbX
Species: Anthoceros agrestis
Database: MapMan bin assignment (PLAZA 5.0)
Identifier: 1.1.1.2.12
Parent bin: Photosynthesis > photophosphorylation > photosystem II > PS-II complex

Genes assigned to this bin (1):
- AagrBONN_evm.TU.Sc2ySwM_368.1615
